# Chromatin organisation > histone chaperone activities > CAF1 histone chaperone complex > CAF1a/FAS1 component

Organism: Arabidopsis thaliana
Source: MapMan bin assignment (Mercator4 X4, Ensembl Plants 39)

Genes assigned to this bin (1):
- FAS1 (chromatin assembly factor-1 (FASCIATA1) (FAS1))

Identifier: 12.2.1.1
Parent bin: Chromatin organisation > histone chaperone activities > CAF1 histone chaperone complex
